L-methionine biosynthesis via de novo pathway in Fusobacterium ulcerans 12-1B

Class: Amino-acid biosynthesis. Proteins placed by automatic annotation (unreviewed entries).

Sub-pathway: L-homoserine from L-aspartate
Step 1 of 3: aspartate kinase (EC 2.7.2.4). Genes: HMPREF0402_01177 (H1PRY4), HMPREF0402_01374 (H1PSI1)
  L-aspartate + ATP = 4-phospho-L-aspartate + ADP [RHEA:23776]
Step 2 of 3: aspartate-semialdehyde dehydrogenase (EC 1.2.1.11). Genes: asd (HMPREF0402_01176, H1PRY3), asd (HMPREF0402_01375, H1PSI2)
  L-aspartate 4-semialdehyde + phosphate + NADP(+) = 4-phospho-L-aspartate + NADPH + H(+) [RHEA:24284]
Step 3 of 3: homoserine dehydrogenase (EC 1.1.1.3). Genes: HMPREF0402_01373 (H1PSI0)
  L-homoserine + NADP(+) = L-aspartate 4-semialdehyde + NADPH + H(+) [RHEA:15761]

Sub-pathway: L-methionine from L-homocysteine (MetH route)
Step 1 of 1: methionine synthase (EC 2.1.1.13). Genes: HMPREF0402_04112 (S2LQB8)
  (6S)-5-methyl-5,6,7,8-tetrahydrofolate + L-homocysteine = (6S)-5,6,7,8-tetrahydrofolate + L-methionine [RHEA:11172]
